Organism: Mus musculus
EC: 6.1.1.19

Reactions catalysed:
Adenosine triphosphate + L-Arginine + tRNA(Arg) => Adenosine monophosphate + Pyrophosphate + L-Arginyl-tRNA(Arg)

Function:
Forms part of a macromolecular complex that catalyzes the attachment of specific amino acids to cognate tRNAs during protein synthesis (PubMed:12060739). Modulates the secretion of AIMP1 and may be involved in generation of the inflammatory cytokine EMAP2 from AIMP1.

Enzyme or complex: Arginine--tRNA ligase, cytoplasmic (Rars, UniProt Q9D0I9)